NAD metabolism in Eisenbergiella tayi ERR1022439
Subsystem of AGORA2 Eisenbergiella tayi ERR1022439, a genome-scale metabolic model of Eisenbergiella tayi ERR1022439, version 2.01. It holds 11 reactions and 10 genes.

1. NAD Kinase (NADK), EC 2.7.1.23
   ATP + NAD+ -> ADP + H+ + NADP+  (cytosol)
   Genes: ERR1022439.contigs.RAST.CDS.5402
   Rhea 18632; KEGG R00104; MetaNetX MNXR101882

2. NAD kinase (dTTP) (NADK2), EC 2.7.1.23
   dTTP + NAD+ -> dTDP + H+ + NADP+  (cytosol)
   Genes: ERR1022439.contigs.RAST.CDS.5402
   MetaNetX MNXR94325

3. Purine-Nucleoside Phosphorylase (PNP), EC 2.4.2.-, 2.4.2.1
   phosphate + N-Ribosylnicotinamide <-> H+ + Nicotinamide + alpha-D-Ribose 1-phosphate  (cytosol)
   Genes: ERR1022439.contigs.RAST.CDS.4162 or ERR1022439.contigs.RAST.CDS.3684
   KEGG R02294; MetaNetX MNXR103048

4. nicotinamidase (NNAM), EC 3.5.1.19
   H2O + Nicotinamide -> Nicotinate + Ammonium  (cytosol)
   Genes: ERR1022439.contigs.RAST.CDS.1793
   MetaNetX MNXR83458

5. NAPRTase (NAPRT), EC 2.4.2.11
   H+ + Nicotinate + 5-Phospho-alpha-D-ribose 1-diphosphate -> Nicotinate D-ribonucleotide + Diphosphate  (cytosol)
   Genes: ERR1022439.contigs.RAST.CDS.1821
   MetaNetX MNXR101910

6. Nicotinate-Nucleotide Adenylyltransferase (NNATr), EC 2.7.7.1, 2.7.7.18
   ATP + H+ + Nicotinate D-ribonucleotide -> Deamino-NAD+ + Diphosphate  (cytosol)
   Genes: ERR1022439.contigs.RAST.CDS.3200
   Rhea 22863; KEGG R03005; MetaNetX MNXR101978

7. NAD synthase (nh3) (NADS1), EC 6.3.1.5, 6.3.5.1
   ATP + Deamino-NAD+ + Ammonium -> AMP + H+ + NAD+ + Diphosphate  (cytosol)
   Genes: ERR1022439.contigs.RAST.CDS.5697
   Rhea 21191; KEGG R00189; MetaNetX MNXR101897

8. NAD Synthase (Glutamine-Hydrolysing) (NADS2), EC 6.3.5.1
   ATP + Deamino-NAD+ + L-glutamine + H2O -> AMP + L-glutamate + H+ + NAD+ + Diphosphate  (cytosol)
   Genes: ERR1022439.contigs.RAST.CDS.5697
   Rhea 24387; KEGG R00257; MetaNetX MNXR97678

9. Nicotinate-nucleotide dimethylbenzimidazole phosphoribosyltransferase (NNDMBRT), EC 2.4.2.21
   5,6-Dimethylbenzimidazole + Nicotinate D-ribonucleotide -> N1-(5-Phospho-alpha-D-ribosyl)-5,6-dimethylbenzimidazole + H+ + Nicotinate  (cytosol)
   Genes: ERR1022439.contigs.RAST.CDS.2430
   MetaNetX MNXR3837

10. nucleotide phosphatase (NP1_r), EC 2.4.2.1
   H+ + Nicotinate + alpha-D-Ribose 1-phosphate <-> Nicotinate D-ribonucleoside + phosphate  (cytosol)
   Genes: ERR1022439.contigs.RAST.CDS.3684 or ERR1022439.contigs.RAST.CDS.4162
   MetaNetX MNXR3856

11. Nicotinate D-Ribonucleotide Phosphohydrolase (NT5C), EC 3.1.3.-, 3.1.3.5
   H2O + Nicotinate D-ribonucleotide -> Nicotinate D-ribonucleoside + phosphate  (cytosol)
   Genes: ERR1022439.contigs.RAST.CDS.2190 or ERR1022439.contigs.RAST.CDS.3176
   Rhea 30938; KEGG R03346; MetaNetX MNXR102027

Genes: ERR1022439.contigs.RAST.CDS.5402, ERR1022439.contigs.RAST.CDS.5697, ERR1022439.contigs.RAST.CDS.1821, ERR1022439.contigs.RAST.CDS.1793, ERR1022439.contigs.RAST.CDS.3200, ERR1022439.contigs.RAST.CDS.2430, ERR1022439.contigs.RAST.CDS.3684, ERR1022439.contigs.RAST.CDS.4162, ERR1022439.contigs.RAST.CDS.2190, ERR1022439.contigs.RAST.CDS.3176